Agmatine biosynthesis in Winslowiella iniecta

Class: Amine and polyamine biosynthesis. Proteins placed by automatic annotation (unreviewed entries).

Sub-pathway: agmatine from L-arginine
Step 1 of 1: arginine decarboxylase (EC 4.1.1.19). Genes: speA (NG42_11245, A0A0L7T328)
  L-arginine + H(+) = agmatine + CO2 [RHEA:17641]
